SLPI
Organism: Sus scrofa
Protein name: Antileukoproteinase (Fragment)

Receptors in cell-cell communication lists:
1. ANXA2 (Annexin A2): listed by ConnectomeDB2025; inferred from the human pair; PMID 15545357, 21641406
2. PLSCR1: listed by ConnectomeDB2025; inferred from the human pair; PMID 19333378
3. PLSCR4: listed by ConnectomeDB2025; inferred from the human pair; PMID 19333378